A KEGG organism pathway
Organism: Microcebus murinus (gray mouse lemur) (Eukaryotes > Animals > Mammals > Primates)
Projected from a reference pathway through KEGG orthologs, so not all of it need apply to this organism.

[Reactions]
Riboflavin => FMN. ATP + Riboflavin <=> ADP + FMN (R00549, EC 2.7.1.26). Catalysed by riboflavin kinase: RFK (105868718).
FMN => FAD. ATP + FMN <=> Diphosphate + FAD (R00161, EC 2.7.7.2). Catalysed by FAD synthetase: FLAD1 (105873190).
FMN => Riboflavin. FMN + H2O <=> Riboflavin + Orthophosphate (R00548, EC 3.1.3.2). Catalysed by tartrate-resistant acid phosphatase type 5: ACP5 (105885551); low molecular weight phosphotyrosine protein phosphatase: ACP1 (105881558); lysosomal acid phosphatase: ACP2 (105884887).
Riboflavin => Reduced riboflavin. Reduced riboflavin + NADP+ <=> Riboflavin + NADPH + H+ (R05707, EC 1.5.1.30). Catalysed by biliverdin reductase / flavin reductase: BLVRB (105876763).
FAD => FMN. FAD + H2O <=> AMP + FMN (R00160, EC 3.6.1.9). Catalysed by ectonucleotide pyrophosphatase/phosphodiesterase family member 1/3: ENPP3 (105855552), ENPP1 (105855554).
FAD => FADH2. FAD + NADPH + H+ <=> FADH2 + NADP+ (R09520, EC 1.5.1.30). Catalysed by biliverdin reductase / flavin reductase: BLVRB.

[Compounds on the reference map, across all species]
FAD; GTP; FMN; D-Ribulose 5-phosphate; Dimethylallyl diphosphate; Riboflavin; Ribitol; Reduced riboflavin; 5-Amino-6-(5'-phosphoribosylamino)uracil; 2,5-Diamino-6-(5-phospho-D-ribosylamino)pyrimidin-4(3H)-one; FADH2; Prenol; Lumichrome; Reduced FMN; Dimethylbenzimidazole; 6,7-Dimethyl-8-(D-ribityl)lumazine; 5-Amino-6-(5'-phospho-D-ribitylamino)uracil; 5-Amino-6-(1-D-ribitylamino)uracil; 7-Hydroxy-6-methyl-8-ribityllumazine; L-3,4-Dihydroxybutan-2-one 4-phosphate; 2-Amino-5-formylamino-6-(5-phospho-D-ribosylamino)pyrimidin-4(3H)-one; 2,5-Diamino-6-(5-phospho-D-ribitylamino)pyrimidin-4(3H)-one; Dimethylallyl phosphate; Prenylated FMNH2

The pathway described above: Riboflavin metabolism - Microcebus murinus (gray mouse lemur)
KEGG pathway mmur00740
Class: Metabolism > Metabolism of cofactors and vitamins

[Related pathways]
Pentose phosphate pathway; Pentose and glucuronate interconversions; Purine metabolism; Porphyrin metabolism; Terpenoid backbone biosynthesis
